One carbon pool by folate - Desulfoglaeba alkanexedens
KEGG pathway dax00670
Organism: Desulfoglaeba alkanexedens (Prokaryotes > Bacteria > Thermodesulfobacteriota > Desulfoglaeba)
The steps and any description are KEGG's general ones. This genome's genes are matched to them by orthology.
Class: Metabolism > Metabolism of cofactors and vitamins

[C1-unit interconversion, eukaryotes (module M00141, complete in this genome)]
Step 1: Tetrahydrofolate <=> 5,10-Methylenetetrahydrofolate. 5,10-Methylenetetrahydrofolate + Glycine + H2O <=> Tetrahydrofolate + L-Serine (R00945, EC 2.1.2.1). Catalysed by glycine hydroxymethyltransferase: FDQ92_10845.
Step 2: 5,10-Methylenetetrahydrofolate <=> 5,10-Methenyltetrahydrofolate. 5,10-Methylenetetrahydrofolate + NADP+ <=> 5,10-Methenyltetrahydrofolate + NADPH (R01220, EC 1.5.1.5). Catalysed by methylenetetrahydrofolate dehydrogenase (NADP+) / methenyltetrahydrofolate cyclohydrolase / formyltetrahydrofolate synthetase: FDQ92_07480; methylenetetrahydrofolate dehydrogenase (NADP+) / methenyltetrahydrofolate cyclohydrolase: FDQ92_07485.
Step 3: 5,10-Methenyltetrahydrofolate <=> 10-Formyltetrahydrofolate. 5,10-Methenyltetrahydrofolate + H2O <=> 10-Formyltetrahydrofolate + H+ (R01655, EC 3.5.4.9). Catalysed by methylenetetrahydrofolate dehydrogenase (NADP+) / methenyltetrahydrofolate cyclohydrolase / formyltetrahydrofolate synthetase: FDQ92_07480; methylenetetrahydrofolate dehydrogenase (NADP+) / methenyltetrahydrofolate cyclohydrolase: FDQ92_07485.
Step 4: 10-Formyltetrahydrofolate <=> Tetrahydrofolate. Tetrahydrofolate + Formate + ATP <=> ADP + Orthophosphate + 10-Formyltetrahydrofolate (R00943, EC 6.3.4.3). Catalysed by methylenetetrahydrofolate dehydrogenase (NADP+) / methenyltetrahydrofolate cyclohydrolase / formyltetrahydrofolate synthetase: FDQ92_07480.

[Further reactions]
* 5,10-Methylenetetrahydrofolate <=> Dihydrofolate. dUMP + 5,10-Methylenetetrahydrofolate <=> Dihydrofolate + dTMP (R02101, EC 2.1.1.45). Catalysed by thymidylate synthase: FDQ92_04795.
* 5,10-Methylenetetrahydrofolate => 5-Methyltetrahydrofolate. 5-Methyltetrahydrofolate + NAD+ <=> 5,10-Methylenetetrahydrofolate + NADH + H+ (R07168, EC 1.5.1.54). Catalysed by methylenetetrahydrofolate reductase (NADH): FDQ92_07545.
* Folinic acid => 5,10-Methenyltetrahydrofolate. ATP + Folinic acid + H+ <=> ADP + Orthophosphate + 5,10-Methenyltetrahydrofolate (R02301, EC 6.3.3.2). Catalysed by 5-formyltetrahydrofolate cyclo-ligase: FDQ92_02700.
* 5,10-Methenyltetrahydrofolate => Tetrahydrofolate. 5'-Phosphoribosylglycinamide + 5,10-Methenyltetrahydrofolate + H2O <=> 5'-Phosphoribosyl-N-formylglycinamide + Tetrahydrofolate (R04326, EC 2.1.2.2). Catalysed by phosphoribosylglycinamide formyltransferase 1: purN (FDQ92_14470).
* 10-Formyltetrahydrofolate => Tetrahydrofolate. L-Methionyl-tRNA + 10-Formyltetrahydrofolate <=> Tetrahydrofolate + N-Formylmethionyl-tRNA (R03940, EC 2.1.2.9). Catalysed by methionyl-tRNA formyltransferase: FDQ92_08835.
* 10-Formyltetrahydrofolate <=> Tetrahydrofolate. 10-Formyltetrahydrofolate + 5'-Phosphoribosylglycinamide <=> Tetrahydrofolate + 5'-Phosphoribosyl-N-formylglycinamide (R04325, EC 2.1.2.2). Catalysed by phosphoribosylglycinamide formyltransferase 1: purN.
* 10-Formyltetrahydrofolate <=> Tetrahydrofolate. 10-Formyltetrahydrofolate + 1-(5'-Phosphoribosyl)-5-amino-4-imidazolecarboxamide <=> Tetrahydrofolate + 1-(5'-Phosphoribosyl)-5-formamido-4-imidazolecarboxamide (R04560, EC 2.1.2.3). Catalysed by phosphoribosylaminoimidazolecarboxamide formyltransferase / IMP cyclohydrolase: FDQ92_08500.

[Modules complete in this genome]
* C1-unit interconversion, eukaryotes (M00141)
